Clusters of the STRING functional association network
Organism: Pseudomonas aeruginosa

Mixed, incl. Calcineurin-like phosphoesterase, and Serine-type endopeptidase activity: PA3084 (Hypothetical protein); PA3085 (Hypothetical protein); PA3086 (Hypothetical protein); PA3087 (Hypothetical protein); PA3089 (Hypothetical protein)
Mixed, incl. PucR C-terminal helix-turn-helix domain, and Sel1-like repeat: PA3259 (Hypothetical protein); roxR (RoxR); roxS (RoxS); PA4933 (Hypothetical protein); PA5144 (Hypothetical protein)
Mixed, incl. Putative ATP-dependent zinc protease, and Protein-glutamic acid ligase activity: PA0457 (Hypothetical protein); PA0462 (Hypothetical protein); PA0505 (Hypothetical protein); PA1766 (Hypothetical protein); PA1767 (Hypothetical protein); PA1768 (Hypothetical protein); PA3031 (Hypothetical protein); PA3641 (Probable amino acid permease); PA4423 (Conserved hypothetical protein); PA4637 (Hypothetical protein); PA4638 (Hypothetical protein); PA4639 (Hypothetical protein); PA5196 (Hypothetical protein); rimK (Ribosomal protein S6 modification protein)
Mixed, incl. Sodium:alanine symporter, and Periplasmic binding protein: PA0505 (Hypothetical protein); PA3031 (Hypothetical protein); PA3641 (Probable amino acid permease); PA4423 (Conserved hypothetical protein); PA4639 (Hypothetical protein)
Putative ATP-dependent zinc protease, and Protein-glutamic acid ligase activity: PA0457 (Hypothetical protein); PA0462 (Hypothetical protein); PA1766 (Hypothetical protein); PA1767 (Hypothetical protein); PA1768 (Hypothetical protein); PA5196 (Hypothetical protein); rimK (Ribosomal protein S6 modification protein)
Mixed, incl. tRNA nucleoside ribose methylation, and DNA alkylation: rlmM (Conserved hypothetical protein); prmB (Probable DNA methylase); mnmC (Hypothetical protein); trmJ (Probable methyltransferase); prmA (Ribosomal protein L11 methyltransferase); trmL (Probable rRNA methylase)
Mixed, incl. AsmA, and NUDIX domain: sfsA (Conserved hypothetical protein); PA5145 (Hypothetical protein); PA5146 (Hypothetical protein); mutY (A / G specific adenine glycosylase); PA5148 (Conserved hypothetical protein)
Mixed, incl. Acetylputrescine deacetylase activity, and cob(I)yrinic acid a,c-diamide adenosyltransferase activity: aphB (Probable acetylpolyamine aminohydrolase); PA0322 (Probable transporter); PA0475 (Probable transcriptional regulator); PA3749 (Probable major facilitator superfamily (MFS) transporter); PA4395 (Conserved hypothetical protein); PA4398 (Probable two-component sensor); PA4399 (Conserved hypothetical protein)
Protein of unknown function (DUF2388), and Penicillin amidase: PA0305 (Hypothetical protein); quiP (QuiP); PA2529 (Hypothetical protein); PA2530 (Hypothetical protein); PA5461 (Hypothetical protein); PA5462 (Hypothetical protein); PA5463 (Hypothetical protein); PA5464 (Hypothetical protein)
O antigen metabolic process, and O-Antigen nucleotide sugar biosynthesis: PA0478 (Probable N-acetyltransferase); PA1014 (Probable glycosyl transferase); galE (UDP-glucose 4-epimerase); PA1386 (Probable ATP-binding component of ABC transporter); PA1388 (Hypothetical protein); PA1389 (Probable glycosyl transferase); PA1390 (Probable glycosyl transferase); PA1391 (Probable glycosyl transferase); PA1392 (Hypothetical protein); udg (Probable nucleotide sugar dehydrogenase); galU (UTP--glucose-1-phosphate uridylyltransferase); PA2678 (Probable permease of ABC-2 transporter); PA2730 (Hypothetical protein); PA2731 (Hypothetical protein); PA2732 (Hypothetical protein); PA2733 (Conserved hypothetical protein); PA2734 (Hypothetical protein); PA2735 (Probable restriction-modification system protein); PA2736 (Hypothetical protein); wbpM (Nucleotide sugar epimerase/dehydratase WbpM); PA3142 (Hypothetical protein); PA3143 (Hypothetical protein); PA3144 (Hypothetical protein); wbpL (Glycosyltransferase WbpL); wbpK (Probable NAD-dependent epimerase/dehydratase WbpK); wbpJ (Probable glycosyl transferase WbpJ); wbpI (UDP-N-acetylglucosamine 2-epimerase WbpI); wbpH (Probable glycosyltransferase WbpH); wbpG (LPS biosynthesis protein WbpG); wzx (O-antigen translocase); wzy (B-band O-antigen polymerase); wbpE (UDP-2-acetamido-2-dideoxy-d-ribo-hex-3-uluronic acid transaminase, wbp); wbpD (UDP-2-acetamido-3-amino-2,3-dideoxy-d-glucuronic acid N-acetyltransfer); PA3157 (Probable acetyltransferase); wbpB (UDP-2-acetamido-2-deoxy-d-glucuronic acid 3-dehydrogenase, WbpB); wbpA (UDP-N-acetyl-d-glucosamine 6-Dehydrogenase); wzz (O-antigen chain length regulator); PA4068 (Probable epimerase); PA4069 (Hypothetical protein); rmlB (dTDP-D-glucose 4,6-dehydratase); rmlD (dTDP-4-dehydrorhamnose reductase); rmlA (Glucose-1-phosphate thymidylyltransferase); rmlC (dTDP-4-dehydrorhamnose 3,5-epimerase); wbpZ (Glycosyltransferase WbpZ); wbpY (Glycosyltransferase WbpY); wbpX (Glycosyltransferase WbpX); wzt (ABC subunit of A-band LPS efflux transporter); wzm (Membrane subunit of A-band LPS efflux transporter); wbpW (Phosphomannose isomerase/GDP-mannose WbpW); gmd (GDP-mannose 4,6-dehydratase); rmd (Oxidoreductase Rmd); PA5455 (Hypothetical protein); PA5456 (Hypothetical protein); PA5457 (Hypothetical protein); PA5458 (Hypothetical protein); PA5459 (Hypothetical protein); PA5460 (Hypothetical protein)
O antigen metabolic process, and O-Antigen nucleotide sugar biosynthesis: PA0478 (Probable N-acetyltransferase); PA1014 (Probable glycosyl transferase); galE (UDP-glucose 4-epimerase); PA1386 (Probable ATP-binding component of ABC transporter); PA1388 (Hypothetical protein); PA1389 (Probable glycosyl transferase); PA1390 (Probable glycosyl transferase); PA1391 (Probable glycosyl transferase); PA1392 (Hypothetical protein); udg (Probable nucleotide sugar dehydrogenase); galU (UTP--glucose-1-phosphate uridylyltransferase); PA2678 (Probable permease of ABC-2 transporter); PA4068 (Probable epimerase); PA4069 (Hypothetical protein); rmlB (dTDP-D-glucose 4,6-dehydratase); rmlD (dTDP-4-dehydrorhamnose reductase); rmlA (Glucose-1-phosphate thymidylyltransferase); rmlC (dTDP-4-dehydrorhamnose 3,5-epimerase); wbpZ (Glycosyltransferase WbpZ); wbpY (Glycosyltransferase WbpY); wbpX (Glycosyltransferase WbpX); wzt (ABC subunit of A-band LPS efflux transporter); wzm (Membrane subunit of A-band LPS efflux transporter); wbpW (Phosphomannose isomerase/GDP-mannose WbpW); gmd (GDP-mannose 4,6-dehydratase); rmd (Oxidoreductase Rmd); PA5455 (Hypothetical protein); PA5456 (Hypothetical protein); PA5457 (Hypothetical protein); PA5458 (Hypothetical protein); PA5459 (Hypothetical protein); PA5460 (Hypothetical protein)
Mixed, incl. dTDP-rhamnose metabolic process, and Galactose metabolism: PA0478 (Probable N-acetyltransferase); PA1014 (Probable glycosyl transferase); galE (UDP-glucose 4-epimerase); PA1386 (Probable ATP-binding component of ABC transporter); PA1388 (Hypothetical protein); PA1389 (Probable glycosyl transferase); PA1390 (Probable glycosyl transferase); PA1391 (Probable glycosyl transferase); PA1392 (Hypothetical protein); udg (Probable nucleotide sugar dehydrogenase); galU (UTP--glucose-1-phosphate uridylyltransferase); PA2678 (Probable permease of ABC-2 transporter); PA4068 (Probable epimerase); PA4069 (Hypothetical protein); rmlB (dTDP-D-glucose 4,6-dehydratase); rmlD (dTDP-4-dehydrorhamnose reductase); rmlA (Glucose-1-phosphate thymidylyltransferase); rmlC (dTDP-4-dehydrorhamnose 3,5-epimerase)
dTDP-rhamnose metabolic process, and Galactose metabolism: PA0478 (Probable N-acetyltransferase); galE (UDP-glucose 4-epimerase); udg (Probable nucleotide sugar dehydrogenase); galU (UTP--glucose-1-phosphate uridylyltransferase); PA4068 (Probable epimerase); PA4069 (Hypothetical protein); rmlB (dTDP-D-glucose 4,6-dehydratase); rmlD (dTDP-4-dehydrorhamnose reductase); rmlA (Glucose-1-phosphate thymidylyltransferase); rmlC (dTDP-4-dehydrorhamnose 3,5-epimerase)
dTDP-rhamnose metabolic process: PA4069 (Hypothetical protein); rmlB (dTDP-D-glucose 4,6-dehydratase); rmlD (dTDP-4-dehydrorhamnose reductase); rmlA (Glucose-1-phosphate thymidylyltransferase); rmlC (dTDP-4-dehydrorhamnose 3,5-epimerase)
Glycosyltransferase 2-like, and Glycosyl transferases group 1: PA1388 (Hypothetical protein); PA1389 (Probable glycosyl transferase); PA1390 (Probable glycosyl transferase); PA1391 (Probable glycosyl transferase); PA1392 (Hypothetical protein)
O antigen metabolic process: wbpZ (Glycosyltransferase WbpZ); wbpY (Glycosyltransferase WbpY); wbpX (Glycosyltransferase WbpX); wzt (ABC subunit of A-band LPS efflux transporter); wzm (Membrane subunit of A-band LPS efflux transporter); wbpW (Phosphomannose isomerase/GDP-mannose WbpW); gmd (GDP-mannose 4,6-dehydratase); rmd (Oxidoreductase Rmd); PA5455 (Hypothetical protein); PA5456 (Hypothetical protein); PA5457 (Hypothetical protein); PA5458 (Hypothetical protein); PA5459 (Hypothetical protein); PA5460 (Hypothetical protein)
Pellicle, and Glycosyl transferase, family 1: wbpZ (Glycosyltransferase WbpZ); wbpY (Glycosyltransferase WbpY); wbpX (Glycosyltransferase WbpX); wzt (ABC subunit of A-band LPS efflux transporter); wzm (Membrane subunit of A-band LPS efflux transporter)
O antigen metabolic process: PA5455 (Hypothetical protein); PA5456 (Hypothetical protein); PA5457 (Hypothetical protein); PA5458 (Hypothetical protein); PA5459 (Hypothetical protein)
O antigen metabolic process, and DNA modification: PA2730 (Hypothetical protein); PA2731 (Hypothetical protein); PA2732 (Hypothetical protein); PA2733 (Conserved hypothetical protein); PA2734 (Hypothetical protein); PA2735 (Probable restriction-modification system protein); PA2736 (Hypothetical protein); wbpM (Nucleotide sugar epimerase/dehydratase WbpM); PA3142 (Hypothetical protein); PA3143 (Hypothetical protein); PA3144 (Hypothetical protein); wbpL (Glycosyltransferase WbpL); wbpK (Probable NAD-dependent epimerase/dehydratase WbpK); wbpJ (Probable glycosyl transferase WbpJ); wbpI (UDP-N-acetylglucosamine 2-epimerase WbpI); wbpH (Probable glycosyltransferase WbpH); wbpG (LPS biosynthesis protein WbpG); wzx (O-antigen translocase); wzy (B-band O-antigen polymerase); wbpE (UDP-2-acetamido-2-dideoxy-d-ribo-hex-3-uluronic acid transaminase, wbp); wbpD (UDP-2-acetamido-3-amino-2,3-dideoxy-d-glucuronic acid N-acetyltransfer); PA3157 (Probable acetyltransferase); wbpB (UDP-2-acetamido-2-deoxy-d-glucuronic acid 3-dehydrogenase, WbpB); wbpA (UDP-N-acetyl-d-glucosamine 6-Dehydrogenase); wzz (O-antigen chain length regulator)
O antigen metabolic process: wbpM (Nucleotide sugar epimerase/dehydratase WbpM); wbpL (Glycosyltransferase WbpL); wbpK (Probable NAD-dependent epimerase/dehydratase WbpK); wbpJ (Probable glycosyl transferase WbpJ); wbpI (UDP-N-acetylglucosamine 2-epimerase WbpI); wbpH (Probable glycosyltransferase WbpH); wbpG (LPS biosynthesis protein WbpG); wzx (O-antigen translocase); wzy (B-band O-antigen polymerase); wbpE (UDP-2-acetamido-2-dideoxy-d-ribo-hex-3-uluronic acid transaminase, wbp); wbpD (UDP-2-acetamido-3-amino-2,3-dideoxy-d-glucuronic acid N-acetyltransfer); PA3157 (Probable acetyltransferase); wbpB (UDP-2-acetamido-2-deoxy-d-glucuronic acid 3-dehydrogenase, WbpB); wbpA (UDP-N-acetyl-d-glucosamine 6-Dehydrogenase); wzz (O-antigen chain length regulator)
UDP-glucuronate metabolic process, and Glycosyl transferase 4-like domain: wbpJ (Probable glycosyl transferase WbpJ); wbpI (UDP-N-acetylglucosamine 2-epimerase WbpI); wbpH (Probable glycosyltransferase WbpH); wbpG (LPS biosynthesis protein WbpG); wbpE (UDP-2-acetamido-2-dideoxy-d-ribo-hex-3-uluronic acid transaminase, wbp); wbpD (UDP-2-acetamido-3-amino-2,3-dideoxy-d-glucuronic acid N-acetyltransfer); wbpB (UDP-2-acetamido-2-deoxy-d-glucuronic acid 3-dehydrogenase, WbpB); wbpA (UDP-N-acetyl-d-glucosamine 6-Dehydrogenase)
Mixed, incl. DNA restriction-modification system, and DNA alkylation: PA2730 (Hypothetical protein); PA2731 (Hypothetical protein); PA2732 (Hypothetical protein); PA2733 (Conserved hypothetical protein); PA2734 (Hypothetical protein); PA2735 (Probable restriction-modification system protein)
Extracellular polysaccharide metabolic process, and Alginic acid metabolic process: algU (Sigma factor AlgU); mucA (Anti-sigma factor MucA); mucB (Negative regulator for alginate biosynthesis MucB); mucC (Positive regulator for alginate biosynthesis MucC); mucD (Serine protease MucD precursor); PA1166 (Hypothetical protein); PA1167 (Hypothetical protein); pslA (PslA); pslB (PslB); pslC (PslC); pslD (PslD); pslE (PslE); pslF (PslF); pslG (PslG); pslH (PslH); pslI (PslI); pslJ (PslJ); pslK (PslL); pslL (Hypothetical protein); pslM (Hypothetical protein); pslN (Hypothetical protein); pslO (Hypothetical protein); pelG (PelG); pelF (PelF); pelE (PelE); pelD (PelD); pelC (PelC); pelB (PelB); pelA (PelA); prc (Periplasmic tail-specific protease); amrZ (Alginate and motility regulator Z); algD (GDP-mannose 6-dehydrogenase AlgD); alg8 (Alginate biosynthesis protein Alg8); alg44 (Alginate biosynthesis protein Alg44); algK (Alginate biosynthetic protein AlgK precursor); algE (Alginate production outer membrane protein AlgE precursor); algG (Alginate-c5-mannuronan-epimerase AlgG); algX (Alginate biosynthesis protein AlgX); algL (Poly(beta-d-mannuronate) lyase precursor AlgL); algI (Alginate o-acetyltransferase AlgI); algJ (Alginate o-acetyltransferase AlgJ); algF (Alginate o-acetyltransferase AlgF); algA (Phosphomannose isomerase / guanosine 5'-diphospho-D-mannose pyrophosph); algW (AlgW protein); algR (Alginate biosynthesis regulatory protein AlgR); algZ (Alginate biosynthesis protein AlgZ/FimS); algB (Two-component response regulator AlgB); PA5484 (Probable two-component sensor)
Alginic acid metabolic process, and PDZ domain: algU (Sigma factor AlgU); mucA (Anti-sigma factor MucA); mucB (Negative regulator for alginate biosynthesis MucB); mucC (Positive regulator for alginate biosynthesis MucC); mucD (Serine protease MucD precursor); prc (Periplasmic tail-specific protease); amrZ (Alginate and motility regulator Z); algD (GDP-mannose 6-dehydrogenase AlgD); alg8 (Alginate biosynthesis protein Alg8); alg44 (Alginate biosynthesis protein Alg44); algK (Alginate biosynthetic protein AlgK precursor); algE (Alginate production outer membrane protein AlgE precursor); algG (Alginate-c5-mannuronan-epimerase AlgG); algX (Alginate biosynthesis protein AlgX); algL (Poly(beta-d-mannuronate) lyase precursor AlgL); algI (Alginate o-acetyltransferase AlgI); algJ (Alginate o-acetyltransferase AlgJ); algF (Alginate o-acetyltransferase AlgF); algA (Phosphomannose isomerase / guanosine 5'-diphospho-D-mannose pyrophosph); algW (AlgW protein); algR (Alginate biosynthesis regulatory protein AlgR); algZ (Alginate biosynthesis protein AlgZ/FimS); algB (Two-component response regulator AlgB); PA5484 (Probable two-component sensor)
Regulation of polysaccharide metabolic process, and PDZ domain: algU (Sigma factor AlgU); mucA (Anti-sigma factor MucA); mucB (Negative regulator for alginate biosynthesis MucB); mucC (Positive regulator for alginate biosynthesis MucC); mucD (Serine protease MucD precursor); prc (Periplasmic tail-specific protease); amrZ (Alginate and motility regulator Z); algW (AlgW protein); algR (Alginate biosynthesis regulatory protein AlgR); algZ (Alginate biosynthesis protein AlgZ/FimS)
Regulation of polysaccharide metabolic process: algU (Sigma factor AlgU); mucA (Anti-sigma factor MucA); mucB (Negative regulator for alginate biosynthesis MucB); mucC (Positive regulator for alginate biosynthesis MucC); mucD (Serine protease MucD precursor)
Alginic acid metabolic process: algD (GDP-mannose 6-dehydrogenase AlgD); alg8 (Alginate biosynthesis protein Alg8); alg44 (Alginate biosynthesis protein Alg44); algK (Alginate biosynthetic protein AlgK precursor); algE (Alginate production outer membrane protein AlgE precursor); algG (Alginate-c5-mannuronan-epimerase AlgG); algX (Alginate biosynthesis protein AlgX); algL (Poly(beta-d-mannuronate) lyase precursor AlgL); algI (Alginate o-acetyltransferase AlgI); algJ (Alginate o-acetyltransferase AlgJ); algF (Alginate o-acetyltransferase AlgF); algA (Phosphomannose isomerase / guanosine 5'-diphospho-D-mannose pyrophosph)
Alginate synthase activity, and Parallel beta-helix repeat: alg8 (Alginate biosynthesis protein Alg8); alg44 (Alginate biosynthesis protein Alg44); algG (Alginate-c5-mannuronan-epimerase AlgG); algX (Alginate biosynthesis protein AlgX); algL (Poly(beta-d-mannuronate) lyase precursor AlgL)
Extracellular polysaccharide metabolic process: pslA (PslA); pslB (PslB); pslC (PslC); pslD (PslD); pslE (PslE); pslF (PslF); pslG (PslG); pslH (PslH); pslI (PslI); pslJ (PslJ); pslK (PslL); pslL (Hypothetical protein); pslM (Hypothetical protein); pslN (Hypothetical protein); pslO (Hypothetical protein); pelG (PelG); pelF (PelF); pelE (PelE); pelD (PelD); pelC (PelC); pelB (PelB); pelA (PelA)
Extracellular polysaccharide metabolic process: pslA (PslA); pslB (PslB); pslC (PslC); pslD (PslD); pslE (PslE); pslF (PslF); pslG (PslG); pslH (PslH); pslI (PslI); pslJ (PslJ); pslK (PslL)
Extracellular polysaccharide metabolic process: pslE (PslE); pslF (PslF); pslG (PslG); pslH (PslH); pslI (PslI); pslJ (PslJ)
Polysaccharide transport, and Armadillo-like helical: pelG (PelG); pelF (PelF); pelE (PelE); pelD (PelD); pelC (PelC)
Mixed, incl. Sterol metabolic process, and Glycosyltransferase like family 2: PA0702 (Hypothetical protein); PA0703 (Probable major facilitator superfamily (MFS) transporter); PA0704 (Probable amidase); migA (Alpha-1,6-rhamnosyltransferase MigA); PA4361 (Probable oxidoreductase); PA4362 (Hypothetical protein)
Mixed, incl. Polyamine biosynthetic process, and Lipid A biosynthesis: aguA (Agmatine deiminase); aguB (N-carbamoylputrescine amidohydrolase); speD (S-adenosylmethionine decarboxylase proenzyme); PA0921 (Hypothetical protein); oprH (PhoP/Q and low Mg2+ inducible outer membrane protein H1 precursor); phoP (Two-component response regulator PhoP); phoQ (Two-component sensor PhoQ); PA1343 (Hypothetical protein); PA1559 (Hypothetical protein); PA1560 (Hypothetical protein); PA1682 (Probable MFS metabolite transporter); mtnB (Probable sugar aldolase); mtnD (1,2-dihydroxy-3-keto-5-methylthiopentene dioxygenase MtnD); masA (Enolase-phosphatase E-1); speE (Spermidine synthase); PA2842 (Hypothetical protein); PA3004 (5-methylthioadenosine phosphorylase MtnP); mtnA (5-methylthioribose-1-phosphate isomerase MtnA); PA3170 (Conserved hypothetical protein); arnB (ArnB); arnC (ArnC); arnA (ArnA); arnD (ArnD); arnT (Inner membrane L-Ara4N transferase ArnT); arnE (ArnE); arnF (ArnF); PA3559 (Probable nucleotide sugar dehydrogenase); PA4010 (Hypothetical protein); PA4011 (Hypothetical protein); speC (Ornithine decarboxylase); pagL (Lipid A 3-O-deacylase); speH (Hypothetical protein); speE2 (Hypothetical protein); PA4775 (Hypothetical protein); pmrA (PmrA: two-component regulator system response regulator PmrA); pmrB (PmrB: two-component regulator system signal sensor kinase PmrB); PA4782 (Hypothetical protein); PA4818 (Conserved hypothetical protein); PA4819 (Probable glycosyl transferase); PA4820 (Hypothetical protein); PA4821 (Probable transporter); speA-2 (Biosynthetic arginine decarboxylase)
Mixed, incl. Lipid A biosynthesis, and Outer membrane protein/outer membrane enzyme PagP, beta-barrel: PA0921 (Hypothetical protein); oprH (PhoP/Q and low Mg2+ inducible outer membrane protein H1 precursor); phoP (Two-component response regulator PhoP); phoQ (Two-component sensor PhoQ); PA1343 (Hypothetical protein); PA1559 (Hypothetical protein); PA1560 (Hypothetical protein); arnB (ArnB); arnC (ArnC); arnA (ArnA); arnD (ArnD); arnT (Inner membrane L-Ara4N transferase ArnT); arnE (ArnE); arnF (ArnF); PA3559 (Probable nucleotide sugar dehydrogenase); PA4010 (Hypothetical protein); PA4011 (Hypothetical protein); pagL (Lipid A 3-O-deacylase); PA4775 (Hypothetical protein); pmrA (PmrA: two-component regulator system response regulator PmrA); pmrB (PmrB: two-component regulator system signal sensor kinase PmrB); PA4782 (Hypothetical protein)
Mixed, incl. Lipid A biosynthesis, and UDP-glucose 6-dehydrogenase activity: PA1559 (Hypothetical protein); PA1560 (Hypothetical protein); arnB (ArnB); arnC (ArnC); arnA (ArnA); arnD (ArnD); arnT (Inner membrane L-Ara4N transferase ArnT); arnE (ArnE); arnF (ArnF); PA3559 (Probable nucleotide sugar dehydrogenase); PA4775 (Hypothetical protein); pmrA (PmrA: two-component regulator system response regulator PmrA); pmrB (PmrB: two-component regulator system signal sensor kinase PmrB); PA4782 (Hypothetical protein)
Lipid A biosynthesis: arnC (ArnC); arnA (ArnA); arnD (ArnD); arnT (Inner membrane L-Ara4N transferase ArnT); arnE (ArnE); arnF (ArnF)
Mixed, incl. Queuosine biosynthesis, and tRNA threonylcarbamoyladenosine modification: tsaC (Conserved hypothetical protein); gcp (O-sialoglycoprotein endopeptidase); queE (Probable radical activating enzyme); queC (Conserved hypothetical protein); queF (Conserved hypothetical protein); PA3685 (Conserved hypothetical protein); rlmN (Conserved hypothetical protein); suhB (Extragenic suppressor protein SuhB); tgt (Queuine tRNA-ribosyltransferase); queA (S-adenosylmethionine:trna ribosyltransferase-isomerase); miaB (Conserved hypothetical protein); nusB (NusB protein); PA4940 (Conserved hypothetical protein); hflX (Probable GTP-binding protein); miaA (Delta 2-isopentenylpyrophosphate transferase); amiB (N-acetylmuramoyl-L-alanine amidase); PA4948 (Conserved hypothetical protein); nnrD (Conserved hypothetical protein); queG (Conserved hypothetical protein)
Mixed, incl. Fatty acyl-coenzyme A reductase, NAD-binding domain, and OmpR/PhoB-type DNA-binding domain: PA1559 (Hypothetical protein); PA1560 (Hypothetical protein); PA4775 (Hypothetical protein); pmrA (PmrA: two-component regulator system response regulator PmrA); pmrB (PmrB: two-component regulator system signal sensor kinase PmrB); PA4782 (Hypothetical protein)
Queuosine biosynthesis: queE (Probable radical activating enzyme); queC (Conserved hypothetical protein); queF (Conserved hypothetical protein); tgt (Queuine tRNA-ribosyltransferase); queA (S-adenosylmethionine:trna ribosyltransferase-isomerase); queG (Conserved hypothetical protein)
